Lysine metabolism in Prevotella ruminicola 23
Subsystem of AGORA2 Prevotella ruminicola 23, a genome-scale metabolic model of Prevotella ruminicola 23, version 2.01. It holds 9 reactions and 6 genes.
Reactions are grouped by the subsystem they have in other AGORA2 strains.

reaction | equation | compartment | EC | gene rule | PMID
4-hydroxy-tetrahydrodipicolinate synthase | L-Aspartate 4-semialdehyde + Pyruvate <=> 4-hydroxy-tetrahydrodipicolinate + H2O + H+ | cytoplasm | - | 264731.4.1177.peg | -
4-hydroxy-tetrahydrodipicolinate reductase | 4-hydroxy-tetrahydrodipicolinate + H+ + NADH <=> H2O + NAD+ + 2,3,4,5-Tetrahydrodipicolinate | cytoplasm | - | 264731.4.2376.peg | -
Dihydrodipicolinate reductase (NADPH), reversible | 2,3-Dihydrodipicolinate + H+ + NADPH <=> NADP+ + 2,3,4,5-Tetrahydrodipicolinate | cytoplasm | 1.3.1.26 | - | -
2,3,4,5-Tetrahydrodipicolinate conversion to L-2-Amino-6-oxopimelate (spontaneous) | H2O + H+ + 2,3,4,5-Tetrahydrodipicolinate => L-2-Amino-6-oxopimelate | cytoplasm | - | - | -
L-2-Amino-6-oxopimelate conversion to 2,3,4,5-Tetrahydrodipicolinate (spontaneous) | L-2-Amino-6-oxopimelate => H2O + H+ + 2,3,4,5-Tetrahydrodipicolinate | cytoplasm | - | 264731.4.1921_12.peg | -
Lysine biosynthesis AAA pathway 2/AcetylCoA to Lysine | N2-Acetyl-L-aminoadipyl-delta-phosphate + NADPH => N2-Acetyl-L-aminoadipate semialdehyde + NADP+ + phosphate | cytoplasm | - | g.559.peg.2643 | -
5-aminopentanoate:2-oxoglutarate aminotransferase | 5-Aminopentanoate + 2-Oxoglutarate <=> L-glutamate + 5-Oxopentanoate | cytoplasm | 2.6.1.48 | - | -
N-acetyl-L,L-diaminopimelate deacetylase | H2O + N6-Acetyl-LL-2,6-diaminoheptanedioate <=> LL-2,6-Diaminoheptanedioate + Acetate | cytoplasm | 3.5.1.47 | 264731.4.1904_17.peg | -
diaminopimelate epimerase | LL-2,6-Diaminoheptanedioate <=> meso-2,6-Diaminoheptanedioate | cytoplasm | 5.1.1.7 | 264731.4.1982.peg | -